Aliivibrio_finisterrensis_MAG_01_testmultiplegenomes (TheMEMOLab/SalmonMicrobialGenomeAtlas_SMGA): Lysine metabolism
Organism: Aliivibrio finisterrensis
12 reactions and 8 genes.

reaction | equation | compartment | EC | gene rule | PMID
AOXHEXCYCL: 6-Amino-2-oxohexanoate cyclation | 6-amino-2-oxohexanoic acid <-> 1-piperideine-2-carboxylate + Water | cytosol | - | - | -
DHDPS: dihydrodipicolinate synthase | L-Aspartate 4-semialdehyde + Pyruvate -> 2,3-Dihydrodipicolinate + 2 Water + proton | cytosol | - | Aliivibrio_finisterrensis_MAG_01__testmultiplegenomes.RAST.CDS.1577 | -
DHDPRy: dihydrodipicolinate reductase (NADPH) | 2,3-Dihydrodipicolinate + proton + Nicotinamide adenine dinucleotide phosphate - reduced -> Nicotinamide adenine dinucleotide phosphate + 2,3,4,5-Tetrahydrodipicolinate | cytosol | 1.3.1.26 | Aliivibrio_finisterrensis_MAG_01__testmultiplegenomes.RAST.CDS.1429 | -
THDPOR: 2,3,4,5-Tetrahydrodipicolinate:NAD+ oxidoreductase | Nicotinamide adenine dinucleotide + 2,3,4,5-Tetrahydrodipicolinate <-> 2,3-Dihydrodipicolinate + proton + Nicotinamide adenine dinucleotide - reduced | cytosol | - | Aliivibrio_finisterrensis_MAG_01__testmultiplegenomes.RAST.CDS.1429 | -
THDPS: tetrahydrodipicolinate succinylase | Water + Succinyl-CoA + 2,3,4,5-Tetrahydrodipicolinate -> Coenzyme A + N-Succinyl-2-L-amino-6-oxoheptanedioate | cytosol | 2.3.1.117 | Aliivibrio_finisterrensis_MAG_01__testmultiplegenomes.RAST.CDS.854 | -
L2A6ODs: L-2-Amino-6-oxopimelate conversion to 2,3,4,5-Tetrahydrodipicolinate (spontaneous) | L-2-Amino-6-oxopimelate -> Water + proton + 2,3,4,5-Tetrahydrodipicolinate | cytosol | - | - | -
RXN_8243: RXN-8243.c | 6-amino-2-oxohexanoic acid + Hydrogen peroxide -> 5-Aminopentanoate + Carbon dioxide + Water | cytosol | - | - | -
SDPDS: succinyl-diaminopimelate desuccinylase | Water + N-Succinyl-LL-2,6-diaminoheptanedioate -> LL-2,6-Diaminoheptanedioate + Succinate | cytosol | 3.5.1.18 | Aliivibrio_finisterrensis_MAG_01__testmultiplegenomes.RAST.CDS.1573 | -
DAPE: diaminopimelate epimerase | LL-2,6-Diaminoheptanedioate <-> meso-2,6-Diaminoheptanedioate | cytosol | 5.1.1.7 | Aliivibrio_finisterrensis_MAG_01__testmultiplegenomes.RAST.CDS.1006 | -
DAPDC: diaminopimelate decarboxylase | meso-2,6-Diaminoheptanedioate + proton -> Carbon dioxide + L-lysine | cytosol | 4.1.1.20 | Aliivibrio_finisterrensis_MAG_01__testmultiplegenomes.RAST.CDS.1007 | -
LYSAM: Lysine 2,3-aminomutase (EC 5.4.3.2) | L-lysine <-> (3S)-3,6-Diaminohexanoate | cytosol | 5.4.3.2 | Aliivibrio_finisterrensis_MAG_01__testmultiplegenomes.RAST.CDS.91 | -
LYSDC: lysine decarboxylase | proton + L-lysine -> 1,5-Diaminopentane + Carbon dioxide | cytosol | 4.1.1.18 | Aliivibrio_finisterrensis_MAG_01__testmultiplegenomes.RAST.CDS.167 | -

Genes: Aliivibrio_finisterrensis_MAG_01__testmultiplegenomes.RAST.CDS.1007, Aliivibrio_finisterrensis_MAG_01__testmultiplegenomes.RAST.CDS.1006, Aliivibrio_finisterrensis_MAG_01__testmultiplegenomes.RAST.CDS.1429, Aliivibrio_finisterrensis_MAG_01__testmultiplegenomes.RAST.CDS.1577, Aliivibrio_finisterrensis_MAG_01__testmultiplegenomes.RAST.CDS.91, Aliivibrio_finisterrensis_MAG_01__testmultiplegenomes.RAST.CDS.167, Aliivibrio_finisterrensis_MAG_01__testmultiplegenomes.RAST.CDS.1573, Aliivibrio_finisterrensis_MAG_01__testmultiplegenomes.RAST.CDS.854